L-threonine biosynthesis

Organism: Chromochloris zofingiensis
Source: CzofingiensisCyc enzyme list, placed on PMN pathways by enzyme name (computationally predicted pathway/genome database)

Identifier: HOMOSER-THRESYN-PWY
Pathway class: L-threonine Biosynthesis
Part of: superpathway of L-threonine biosynthesis; superpathway of L-isoleucine biosynthesis I; superpathway of L-lysine, L-threonine and L-methionine biosynthesis II
Linked pathways: L-threonine -> L-isoleucine biosynthesis I (from threonine); L-homoserine -> L-homoserine biosynthesis
Evidence in the reference record: experimental

Summary (from the reference record of this pathway):
General Background: The amino-acid L-aspartate is central to the synthesis of several other amino-acids (see superpathway of lysine, threonine and methionine biosynthesis II), amongst those is L-threonine. Although the pathway presented here starts from L-homoserine, the branch point in aspartate metabolism leading to threonine is O-phospho-L-homoserine. The conversion of L-homoserine into L-threonine involves two enzymes: homoserine kinase and threonine synthase. Both of these steps are catalyzed in the chloroplast.

Reaction steps:
1. L-homoserine + ATP => H+ + O-phospho-L-homoserine + ADP (EC 2.7.1.39; HOMOSERKIN-RXN)
   enzyme: homoserine kinase, encoded by Cz04g37140
2. O-phospho-L-homoserine + H2O => phosphate + L-threonine (EC 4.2.3.1; THRESYN-RXN)
   enzyme: threonine synthase, encoded by Cz17g17150

Genes (2): Cz04g37140, Cz17g17150
